# Integrin signaling - Emydura macquarii macquarii (eastern short-necked turtle)
KEGG pathway emq04518
Organism: Emydura macquarii macquarii (eastern short-necked turtle) (Eukaryotes > Animals > Reptiles > Testudines)
The steps and any description are KEGG's general ones. This genome's genes are matched to them by orthology.
Only part of this genome's gene assignments is listed here.

[Interactions and regulation (reference wiring, genes placed by orthology)]
  Key: -> activation, -| inhibition, => induced expression, =| repressed expression, --- binding, -+- dissociation, ..> indirect effect, -/- lost interaction, ... state change.
  LAMC3 group (LAMC3, LAMB4, LAMA2, LAMA1, LAMA3, LAMA5, LAMA4, LAMB1, LAMB2, LAMB3, LAMC1, LAMC2, 137148218 [LAMB2]) -> the complex of ITGB1 + ITGA3
  FN1 -> the complex of ITGB1 + ITGA5
  FN1 -> the complex of ITGAV + ITGB1
  COL1A1 group (COL1A1, COL1A2, COL2A1, COL4A6, COL4A5, COL4A3, COL4A4, COL4A2, COL4A1, COL9A2, COL9A1, COL9A3) -> the complex of ITGB1 + ITGA1
  LAMC3 group -> the complex of ITGB1 + ITGA1
  COL1A1 group -> the complex of ITGA2 + ITGB1
  LAMC3 group -> the complex of ITGA2 + ITGB1
  CHAD -> the complex of ITGA2 + ITGB1
  RELN -> the complex of ITGB1 + ITGA3
  THBS1 -> the complex of ITGB1 + ITGA3
  LAMC3 group -> the complex of ITGB1 + ITGA6
  SPP1 -> the complex of ITGA9 + ITGB1
  TNR group (TNR, TNN, TNC, TNXB) -> the complex of ITGA9 + ITGB1
  MADCAM1 -> the complex of ITGB1 + ITGA4
  137145829 [CDH1] -> the complex of ITGAE + ITGB7
  FGA/FGB/FGG -> ITGB2
  FN1 -> the complex of ITGA8 + ITGB1
  VTN -> the complex of ITGA8 + ITGB1
  TNR group -> the complex of ITGA8 + ITGB1
  FBN1 -> the complex of ITGB1 + ITGA5
  SPP1 -> the complex of ITGB1 + ITGA5
  THBS1 -> the complex of ITGB1 + ITGA5
  SPP1 -> the complex of ITGAV + ITGB1
  VTN -> the complex of ITGAV + ITGB1
  VTN -> the complex of ITGAV + ITGB3
  FN1 -> the complex of ITGAV + ITGB3
  VWF -> the complex of ITGAV + ITGB3
  SPP1 -> the complex of ITGAV + ITGB3
  COL1A1 group -> the complex of ITGA10 + ITGB1
  COL1A1 group -> the complex of ITGA11 + ITGB1
  LAMC3 group -> the complex of ITGB1 + ITGA7
  LAMC3 group -> the complex of ITGA6 + ITGB4
  FN1 -> the complex of ITGA4 + ITGB7
  FN1 -> the complex of ITGB1 + ITGA4
  SPP1 -> the complex of ITGB1 + ITGA4
  THBS1 -> the complex of ITGB1 + ITGA4
  MADCAM1 -> the complex of ITGA4 + ITGB7
  FGA/FGB/FGG -> ITGB2
  FGA/FGB/FGG -> ITGB2
  the complex of NPNT + FREM2 + FRAS1 -> the complex of ITGA8 + ITGB1
  FN1 -> the complex of ITGA2B + ITGB3
  VWF -> the complex of ITGA2B + ITGB3
  THBS1 -> the complex of ITGA2B + ITGB3
  FGA/FGB/FGG -> the complex of ITGA2B + ITGB3
  THBS1 -> the complex of ITGAV + ITGB3
  VTN -> the complex of ITGAV + ITGB5
  IBSP -> the complex of ITGAV + ITGB5
  SPP1 -> the complex of ITGAV + ITGB5
  DMP1 -> the complex of ITGAV + ITGB3
  FGA/FGB/FGG -> the complex of ITGAV + ITGB3
  TGFB1 -> the complex of ITGAV + ITGB5
  SPP1 -> the complex of ITGA4 + ITGB7
  FN1 -> ITGB2
  VTN -> the complex of ITGA2B + ITGB3
  FN1 -> the complex of ITGB6 + ITGAV
  TNR group -> the complex of ITGB6 + ITGAV
  FN1 -> the complex of ITGB8 + ITGAV
  TGFB1 -> the complex of ITGB6 + ITGAV
  TGFB1 -> the complex of ITGB8 + ITGAV
  CHAD group (LAMC3, CHAD, COL1A1, COL1A2, COL2A1, COL4A6, COL4A5, COL4A3, COL4A4, COL4A2, COL4A1, COL9A2, COL9A1, COL9A3, FREM2, DMP1, FBN1, FGA, FGB, FGG, LAMB4, FN1, NPNT, LAMA2, LAMA1, TNR, TNN, TNC, TNXB, IBSP, LAMA3, LAMA5, LAMA4, LAMB1, LAMB2, LAMB3, LAMC1, LAMC2, RELN, SPP1, TGFB1, THBS1, VTN, VWF, FRAS1, MADCAM1, 137148218 [LAMB2], 137145829 [CDH1]) -> the complex of ITGB1 group (ITGB1, ITGB2, ITGB3, ITGB4, ITGB5, ITGB6, ITGB7, ITGB8) + ITGA11 group (ITGA11, ITGA6, ITGA1, ITGA2, ITGA2B, ITGA3, ITGA4, ITGA5, ITGA7, ITGA9, ITGAE, ITGAV, ITGA10, ITGA8, 137143262 [ITGAL])
  the complex of ITGB1 group + ITGA11 group -> FLNA; VCL; PXN; ACTN4/ACTN1; the complex of PARVA/PARVG/PARVB + LIMS2/LIMS1 + ILK; PTK2; SRC
  PXN -> ACTB group (ACTB, ACTG1, ACTL8, 137144330 [ACTB_G1], 137144473 [ACTB_G1])
  VCL -> ACTB group
  FLNA -> ACTB group
  the complex of PARVA/PARVG/PARVB + LIMS2/LIMS1 + ILK -> ACTB group; ARHGEF6
  ARHGEF6 -> RAC2; CDC42
  CDC42 -> ACTB group (indirect effect)
  RAC2 -> ACTB group (indirect effect)
  ACTN4/ACTN1 -> ACTB group
  SRC -> PIK3R2 group (PIK3R2, PIK3R3, PIK3R1, PIK3CA, PIK3CB, PIK3CD)
  PIK3R2 group -> AKT1/AKT3/AKT2 (indirect effect)
  AKT1/AKT3/AKT2 -> MTOR (phosphorylation)
  PTK2 -> PIK3R2 group
  ILK -| GSK3B (phosphorylation)
  ILK -> AKT1/AKT3/AKT2 (phosphorylation)
  GSK3B -| CTNNB1 (phosphorylation)
  CTNNB1 -> CCND1/CCND3 (indirect effect)
  EGF group (EGF, VEGFC, VEGFD, HGF, IGF1, PDGFA, PDGFB, PGF, PDGFC, PDGFD, VEGFB, VEGFA, 137158707 [PGF]) -> EGFR group (EGFR, ERBB2, FLT1, FLT4, IGF1R, KDR, MET, PDGFRA, PDGFRB, 137153177 [FLT1], 137149665 [IGF1R])

[Genes]
  PIK3CA (137145609): phosphatidylinositol-4,5-bisphosphate 3-kinase catalytic subunit alpha/beta/delta [K00922; EC 2.7.1.153]
  PIK3CB (137147130): phosphatidylinositol-4,5-bisphosphate 3-kinase catalytic subunit alpha/beta/delta [K00922; EC 2.7.1.153]
  PIK3CD (137165851): phosphatidylinositol-4,5-bisphosphate 3-kinase catalytic subunit alpha/beta/delta [K00922; EC 2.7.1.153]
  CTNNB1 (137162172): catenin beta 1 [K02105]
  PIK3R2 (137161613): phosphoinositide-3-kinase regulatory subunit alpha/beta/delta [K02649]
  PIK3R3 (137166176): phosphoinositide-3-kinase regulatory subunit alpha/beta/delta [K02649]
  PIK3R1 (137166833): phosphoinositide-3-kinase regulatory subunit alpha/beta/delta [K02649]
  GSK3B (137151685): glycogen synthase kinase 3 beta [K03083; EC 2.7.11.26]
  VWF (137141967): von Willebrand factor [K03900]
  FGA (137155519): fibrinogen alpha chain [K03903]
  FGB (137155520): fibrinogen beta chain [K03904]
  FGG (137155518): fibrinogen gamma chain [K03905]
  EGF (137166463): epidermal growth factor [K04357]
  PDGFA (137155009): platelet-derived growth factor subunit A [K04359]
  EGFR (137154619): epidermal growth factor receptor [K04361; EC 2.7.10.1]
  PDGFRA (137141644): platelet-derived growth factor receptor alpha [K04363; EC 2.7.10.1]
  CDC42 (137165167): cell division control protein 42 [K04393]
  FLNA (137152359): filamin-A [K04437]
  AKT1 (137157598): RAC serine/threonine-protein kinase [K04456; EC 2.7.11.1]
  AKT3 (137157835): RAC serine/threonine-protein kinase [K04456; EC 2.7.11.1]
  AKT2 (137158746): RAC serine/threonine-protein kinase [K04456; EC 2.7.11.1]
  CCND1 (137159738): G1/S-specific cyclin-D1 [K04503]
  ERBB2 (137148441): receptor tyrosine-protein kinase erbB-2 [K05083; EC 2.7.10.1]
  137149665: insulin-like growth factor 1 receptor [K05087; EC 2.7.10.1]
  IGF1R (137158065): insulin-like growth factor 1 receptor [K05087; EC 2.7.10.1]
  PDGFRB (137165910): platelet-derived growth factor receptor beta [K05089; EC 2.7.10.1]
  137153177: FMS-like tyrosine kinase 1 [K05096; EC 2.7.10.1]
  FLT1 (137162971): FMS-like tyrosine kinase 1 [K05096; EC 2.7.10.1]
  FLT4 (137165981): FMS-like tyrosine kinase 4 [K05097; EC 2.7.10.1]
  KDR (137141607): kinase insert domain protein receptor [K05098; EC 2.7.10.1]
  MET (137163857): proto-oncogene tyrosine-protein kinase Met [K05099; EC 2.7.10.1]
  VEGFB (137150490): vascular endothelial growth factor A [K05448]
  VEGFA (137164127): vascular endothelial growth factor A [K05448]
  VEGFC (137155579): vascular endothelial growth factor C/D [K05449]
  VEGFD (137165048): vascular endothelial growth factor C/D [K05449]
  PDGFC (137155506): platelet derived growth factor C/D [K05450]
  PDGFD (137166093): platelet derived growth factor C/D [K05450]
  IGF1 (137145439): insulin-like growth factor 1 [K05459]
  HGF (137163981): hepatocyte growth factor [K05460]
  LAMC1 (137144707): laminin, gamma 1 [K05635]
  LAMB1 (137163934): laminin, beta 1 [K05636]
  LAMA2 (137152163): laminin, alpha 1/2 [K05637]
  LAMA1 (137152721): laminin, alpha 1/2 [K05637]
  137145829: cadherin 1, type 1, E-cadherin [K05689]
  ACTB (137144130): actin beta/gamma 1 [K05692]
  137144330: actin beta/gamma 1 [K05692]
  137144473: actin beta/gamma 1 [K05692]
  ACTG1 (137152564): actin beta/gamma 1 [K05692]
  ACTL8 (137165992): actin beta/gamma 1 [K05692]
  ACTN4 (137158805): actinin alpha 1/4 [K05699]
  ACTN1 (137159464): actinin alpha 1/4 [K05699]
  VCL (137147235): vinculin [K05700]
  SRC (137157154): tyrosine-protein kinase Src [K05704; EC 2.7.10.2]
  FN1 (137153402): fibronectin 1 [K05717]
  137143262: integrin alpha L [K05718]
  ITGB1 (137149214): integrin beta 1 [K05719]
  PTK2 (137159863): focal adhesion kinase 1 [K05725; EC 2.7.10.2]
  ARHGEF6 (137153054): Rho guanine nucleotide exchange factor 6 [K05729]
  PXN (137154448): paxillin [K05760]
  COL1A1 (137148367): collagen type I alpha [K06236]
  COL1A2 (137162401): collagen type I alpha [K06236]
  COL4A6 (137153139): collagen type IV alpha [K06237]
  COL4A5 (137153140): collagen type IV alpha [K06237]
  COL4A3 (137161740): collagen type IV alpha [K06237]
  COL4A4 (137162116): collagen type IV alpha [K06237]
  COL4A2 (137163456): collagen type IV alpha [K06237]
  COL4A1 (137163457): collagen type IV alpha [K06237]
  LAMA3 (137152052): laminin, alpha 3/5 [K06240]
  LAMA5 (137157026): laminin, alpha 3/5 [K06240]
  LAMA4 (137152097): laminin, alpha 4 [K06241]
  137148218: laminin, beta 2 [K06243]
  LAMB2 (137148229): laminin, beta 2 [K06243]
  LAMB3 (137160307): laminin, beta 3 [K06244]
  LAMB4 (137163709): laminin, beta 4 [K06245]
  LAMC2 (137144679): laminin, gamma 2 [K06246]
  LAMC3 (137148847): laminin, gamma 3 [K06247]
  CHAD (137152866): chondroadherin [K06248]
  RELN (137163960): reelin [K06249; EC 3.4.21.-]
  SPP1 (137159017): secreted phosphoprotein 1 [K06250]
  VTN (137164913): vitronectin [K06251]
  TNR (137142941): tenascin [K06252]
  TNN (137142971): tenascin [K06252]
  TNC (137148929): tenascin [K06252]
  TNXB (137161140): tenascin [K06252]
  IBSP (137159198): integrin binding sialoprotein [K06253]
  ILK (137164043): integrin-linked kinase [K06272; EC 2.7.11.1]
  PARVA (137142650): parvin [K06275]
  PARVG (137160424): parvin [K06275]
  PARVB (137160650): parvin [K06275]
  ITGB2 (137153454): integrin beta 2 [K06464]
  ITGA2B (137158494): integrin alpha 2B [K06476]
  ITGA1 (137151135): integrin alpha 1 [K06480]
  ITGA2 (137151255): integrin alpha 2 [K06481]
  ITGA3 (137148369): integrin alpha 3 [K06482]
  ITGA4 (137153589): integrin alpha 4 [K06483]
  ITGA5 (137144635): integrin alpha 5 [K06484]
  ITGA6 (137153646): integrin alpha 6 [K06485]
  ITGAV (137153568): integrin alpha V [K06487]
  ITGB3 (137148325): integrin beta 3 [K06493]
  ITGAE (137164952): integrin alpha E [K06524]
  ITGB4 (137152712): integrin beta 4 [K06525]
  ITGA7 (137141043): integrin alpha 7 [K06583]
  ITGA8 (137162449): integrin alpha 8 [K06584]
  ITGA9 (137162586): integrin alpha 9 [K06585]
  ITGA10 (137167401): integrin alpha 10 [K06586]
  ITGA11 (137158270): integrin alpha 11 [K06587]
  ITGB5 (137153816): integrin beta 5 [K06588]
  ITGB6 (137153711): integrin beta 6 [K06589]
  ITGB7 (137140828): integrin beta 7 [K06590]
  ITGB8 (137162352): integrin beta 8 [K06591]
  MADCAM1 (137160313): mucosal vascular addressin cell adhesion molecule 1 [K06779]
  NPNT (137166462): nephronectin [K06824]
  FBN1 (137158161): fibrillin 1 [K06825]
  MTOR (137165905): serine/threonine-protein kinase mTOR [K07203; EC 2.7.11.1]
  RAC2 (137160696): Ras-related C3 botulinum toxin substrate 2 [K07860]
  COL9A2 (137143753): collagen type IX alpha [K08131]
  COL9A1 (137149957): collagen type IX alpha [K08131]
  COL9A3 (137157252): collagen type IX alpha [K08131]
  CCND3 (137142334): G1/S-specific cyclin-D3 [K10152]
  TGFB1 (137159097): transforming growth factor beta-1 [K13375]
  THBS1 (137159565): thrombospondin 1 [K16857]
  PGF (137143411): placenta growth factor [K16859]
  137158707: placenta growth factor [K16859]
  PDGFB (137160730): platelet-derived growth factor subunit B [K17386]
  COL2A1 (137140957): collagen type II alpha [K19719]
  DMP1 (137159197): dentin matrix acidic phosphoprotein 1 [K23328]
  LIMS2 (137147093): LIM and senescent cell antigen-like-containing domain protein 1/2 [K23354]
  LIMS1 (137163413): LIM and senescent cell antigen-like-containing domain protein 1/2 [K23354]
  FRAS1 (137158991): extracelluar matrix protein FRAS1 [K23379]
  FREM2 (137163018): FRAS1-related extracelluar matrix protein 1/2 [K23380]
